Pathway: Ascorbate and aldarate metabolism - Virgibacillus sp. 6R
KEGG pathway vig00053
Organism: Virgibacillus sp. 6R (Prokaryotes > Bacteria > Bacilli > Virgibacillus)
Derived from the reference map by orthology, which does not show that the pathway is active here.
Class: Metabolism > Carbohydrate metabolism

[Ascorbate degradation, ascorbate => D-xylulose-5P (module M00550, partly present)]
Step 1: Ascorbate => L-Ascorbate 6-phosphate. Protein N(pi)-phospho-L-histidine + Ascorbate <=> Protein histidine + L-Ascorbate 6-phosphate (R07671, EC 2.7.1.194). Catalysed by ascorbate PTS system EIIA or EIIAB component: BKP57_16520; ascorbate PTS system EIIB component: BKP57_12415, BKP57_16525, BKP57_18390; ascorbate PTS system EIIC component: BKP57_12410, BKP57_16530, BKP57_18395.
Step 2: L-Ascorbate 6-phosphate => 3-Dehydro-L-gulonate 6-phosphate. Reaction R07677. No gene is listed for this step.
Step 3: 3-Dehydro-L-gulonate 6-phosphate => L-Xylulose 5-phosphate. 3-Dehydro-L-gulonate 6-phosphate + H+ <=> L-Xylulose 5-phosphate + CO2 (R07125, EC 4.1.1.85). Catalysed by 3-dehydro-L-gulonate-6-phosphate decarboxylase: BKP57_10635.
Step 4: L-Xylulose 5-phosphate => L-Ribulose 5-phosphate. L-Ribulose 5-phosphate <=> L-Xylulose 5-phosphate (R03244, EC 5.1.3.22). Catalysed by L-ribulose-5-phosphate 3-epimerase: BKP57_10640.
Step 5: L-Ribulose 5-phosphate <=> D-Xylulose 5-phosphate (R05850, EC 5.1.3.4). Catalysed by L-ribulose-5-phosphate 4-epimerase: BKP57_10655.

[Further reactions]
- UDP-glucose => UDP-glucuronate. UDP-glucose + H2O + 2 NAD+ <=> UDP-glucuronate + 2 NADH + 2 H+ (R00286, EC 1.1.1.22). Catalysed by UDPglucose 6-dehydrogenase: BKP57_14875.
- D-Glucuronolactone <=> D-Glucarate. D-Glucuronolactone + NAD+ + 2 H2O <=> D-Glucarate + NADH + H+ (R02957, EC 1.2.1.3). Catalysed by aldehyde dehydrogenase (NAD+): BKP57_00545, BKP57_03305, BKP57_05580, BKP57_10040, BKP57_16000.
- 2,5-Dioxopentanoate <=> 2-Oxoglutarate. 2,5-Dioxopentanoate + NADP+ + H2O <=> 2-Oxoglutarate + NADPH + H+ (R00264, EC 1.2.1.3). Catalysed by aldehyde dehydrogenase (NAD+): BKP57_00545, BKP57_03305, BKP57_05580, BKP57_10040, BKP57_16000.
